DNA damage response > homologous recombination repair (HR) > BRCC DNA-damage response complex > component BRCA2
Lupinus albus, MapMan bin assignment (PLAZA 5.0)

Identifier: 14.3.2.1
Parent bin: DNA damage response > homologous recombination repair (HR) > BRCC DNA-damage response complex

Genes assigned to this bin (1):
- Lalb_Chr22g0360891
